Organism: Erigeron canadensis
Source: MapMan bin assignment (PLAZA 5.0)

Glucosylceramidase (4):
ECA233G1914, ECA236G1434, ECA236G3916, ECA238G1066

Ceramidase activities (5):
ECA233G2943 ECA236G0410 ECA236G0426 ECA246G1344 ECA248G3896

Sphingosine kinase (2):
ECA234G4776, ECA248G3644

Sphingosine-1-phosphate lyase (1):
ECA233G0831

MapMan bin: Lipid metabolism > lipid degradation > sphingolipid degradation
Identifier: 5.7.5
Parent bin: Lipid metabolism > lipid degradation
Child terms with annotated genes: Lipid metabolism > lipid degradation > sphingolipid degradation > glucosylceramidase (GCD) (4); Lipid metabolism > lipid degradation > sphingolipid degradation > ceramidase activities (5); Lipid metabolism > lipid degradation > sphingolipid degradation > sphingosine kinase (2); Lipid metabolism > lipid degradation > sphingolipid degradation > sphingosine-1-phosphate lyase (1)
